Organism: Chondrus crispus
Source: MapMan bin assignment (Mercator4 X4, Ensembl Plants 39)

Genes assigned to this bin (1):
- CHC_T00007712001 (hypothetical protein)

MapMan bin: Protein biosynthesis > cytosolic ribosome > small subunit (SSU) > SSU proteome > RPS25 component
Identifier: 17.1.2.1.26
Parent bin: Protein biosynthesis > cytosolic ribosome > small subunit (SSU) > SSU proteome
